Cell wall organisation > cutin and suberin > alkyl-hydrocinnamate biosynthesis > feruroyl-coenzyme A transferase
Eragrostis curvula, MapMan bin assignment (PLAZA 5.0)

Identifier: 21.9.2.1
Parent bin: Cell wall organisation > cutin and suberin > alkyl-hydrocinnamate biosynthesis

Genes assigned to this bin (2):
- EJB05_16415
- EJB05_27835
